Nucleotide metabolism > pyrimidines > catabolism > pseudouridine catabolic pathway > pseudouridine kinase (PUKI)
Brassica rapa, MapMan bin assignment (PLAZA 5.0)

Identifier: 6.2.4.7.1
Parent bin: Nucleotide metabolism > pyrimidines > catabolism > pseudouridine catabolic pathway

Genes assigned to this bin (1):
- BraA05t20973Z
